Protein sumoylation in Trichomalopsis sarcophagae

Class: Protein modification. Proteins placed by automatic annotation (unreviewed entries).

Other members. Genes: TSAR_004630 (A0A232EM52), TSAR_004102 (A0A232F6A6)
